DTTP biosynthesis in Algoriphagus faecimaris

Class: Pyrimidine metabolism. Proteins placed by automatic annotation (unreviewed entries).

Member: thymidylate synthase (EC 2.1.1.45). Genes: thyA (SAMN04488104_1007104, A0A1G6PXM1)
  dUMP + (6R)-5,10-methylene-5,6,7,8-tetrahydrofolate = 7,8-dihydrofolate + dTMP [RHEA:12104]
